Target: LPAL2
Organism: Homo sapiens
Evidence: text mining, prediction, high-throughput screens or automatic expansion of pathway diagrams; not curated as such by hand
Identifier: Q16609
Protein name: Putative apolipoprotein(a)-like protein 2

Text-mined or predicted regulation:
- Transcription factors without a cited paper, each regulates transcription of LPAL2: CTCF, ESR1, ETS1, FOS, HNF4A, RUNX1, STAT1, TAL1 [PAZAR, DoRothEA confidence D]; ZNF589 [ReMap, DoRothEA confidence D]